Organism: Petrocella atlantisensis. Proteins placed by automatic annotation (unreviewed entries).

Member: tRNA (guanine(46)-N(7))-methyltransferase (EC 2.1.1.33). Genes: trmB (PATL70BA_1787, A0A3P7S5F0)
  guanosine(46) in tRNA + S-adenosyl-L-methionine = N(7)-methylguanosine(46) in tRNA + S-adenosyl-L-homocysteine [RHEA:42708]

Pathway: N(7)-methylguanine-tRNA biosynthesis (trna modification) in Petrocella atlantisensis.
